A KEGG organism pathway
Organism: Cryptococcus tetragattii (Eukaryotes > Fungi > Basidiomycetes > Tremellomycetes)
The steps and any description are KEGG's general ones. This genome's genes are matched to them by orthology.

Interactions and regulation (reference wiring, genes placed by orthology):
- Key: -> activation, -| inhibition, => induced expression, =| repressed expression, --- binding, -+- dissociation, ..> indirect effect, -/- lost interaction, ... state change.
- I308_105436 -> I308_100565
- I308_100565 -> I308_100300
- I308_103109 -> I308_102304
- I308_105436 -> I308_100300
- I308_100165 -> I308_100300

Genes:
- I308_100565 (91987423): thiosulfate/3-mercaptopyruvate sulfurtransferase [K01011; EC 2.8.1.1, 2.8.1.2]
- I308_105436 (91992291): cysteine desulfurase [K04487; EC 2.8.1.7]
- I308_100300 (91987158): adenylyltransferase and sulfurtransferase [K11996; EC 2.7.7.80, 2.8.1.11]
- I308_100165 (91987023): ubiquitin related modifier 1 [K12161]
- I308_103109 (91989965): cytoplasmic tRNA 2-thiolation protein 1 [K14168; EC 2.7.7.-]
- I308_102304 (91989162): cytoplasmic tRNA 2-thiolation protein 2 [K14169]

Name of this pathway: Sulfur relay system - Cryptococcus tetragattii
KEGG pathway cteg04122
Class: Genetic Information Processing > Folding, sorting and degradation
